Coenzyme A biosynthesis in Kushneria phyllosphaerae

Class: Cofactor biosynthesis. Proteins placed by automatic annotation (unreviewed entries).

Sub-pathway: CoA from (R)-pantothenate
Step 1 of 5: pantothenate kinase (EC 2.7.1.33). Genes: coaX (KSP9073_02012, A0A2R8CMI5)
  (R)-pantothenate + ATP = (R)-4'-phosphopantothenate + ADP + H(+) [RHEA:16373]
Step 3 of 5: phosphopantothenoylcysteine decarboxylase (EC 4.1.1.36); phosphopantothenate--cysteine ligase (CTP) (EC 6.3.2.5). Genes: coaBC (KSP9073_02178, A0A2R8CMN3)
  N-[(R)-4-phosphopantothenoyl]-L-cysteine + H(+) = (R)-4'-phosphopantetheine + CO2 [RHEA:16793]
  (R)-4'-phosphopantothenate + L-cysteine + CTP = N-[(R)-4-phosphopantothenoyl]-L-cysteine + CMP + diphosphate + H(+) [RHEA:19397]
Step 4 of 5: pantetheine-phosphate adenylyltransferase (EC 2.7.7.3). Genes: coaD (KSP9073_01147, A0A2R8CK45)
  (R)-4'-phosphopantetheine + ATP + H(+) = 3'-dephospho-CoA + diphosphate [RHEA:19801]
Step 5 of 5: dephospho-CoA kinase (EC 2.7.1.24). Genes: coaE (KSP9073_03090, A0A2R8CQ61)
  3'-dephospho-CoA + ATP = ADP + CoA + H(+) [RHEA:18245]
